Organism: Vigna radiata
Source: PlantRegMap
Method: promoter scan with the factor's binding motif, no further support

Genes with the motif in their promoter (1260):
Vradi0007s00200, Vradi0007s00420, Vradi0007s00580, Vradi0007s00690, Vradi0007s00710, Vradi0007s00770, Vradi0007s01000, Vradi0007s01170, Vradi0007s01280, Vradi0007s01780, Vradi0007s01870, Vradi0007s02080, Vradi0007s02100, Vradi0023s00020, Vradi0023s00070, Vradi0023s00370, Vradi0023s00890, Vradi0023s01010, Vradi0043s00040, Vradi0043s00060, Vradi0043s00260, Vradi0043s00350, Vradi0043s00500, Vradi0043s00660, Vradi0043s00750,
Vradi0043s00760, Vradi0043s00840, Vradi0048s00030, Vradi0048s00230, Vradi0048s00400, Vradi0048s00430, Vradi0048s00450, Vradi0048s00530, Vradi0048s00700, Vradi0051s00170, Vradi0051s00450, Vradi0070s00250, Vradi0070s00380, Vradi0070s00450, Vradi0073s00350, Vradi0073s00390, Vradi0083s00010, Vradi0083s00290, Vradi0083s00400, Vradi0083s00690, Vradi0083s00810, Vradi0083s01020, Vradi0083s01260, Vradi0086s00180, Vradi0086s00270,
Vradi0086s00320, Vradi0086s00410, Vradi0086s00700, Vradi0091s00220, Vradi0100s00040, Vradi0100s00170, Vradi0100s00350, Vradi0100s00540, Vradi0108s00180, Vradi0111s00360, Vradi0122s00110, Vradi0122s00350, Vradi0122s00380, Vradi0129s00060, Vradi0129s00110, Vradi0129s00120, Vradi0133s00080, Vradi0133s00110, Vradi0133s00300, Vradi0133s00380, Vradi0134s00140, Vradi0137s00260, Vradi0146s00090, Vradi0149s00120, Vradi0153s00050,
Vradi0153s00210, Vradi0153s00420, Vradi0153s00540, Vradi0154s00240, Vradi0154s00340, Vradi0154s00450, Vradi0158s00050, Vradi0158s00380, Vradi0158s00570, Vradi0160s00060, Vradi0160s00340, Vradi0161s00260, Vradi0165s00150, Vradi0169s00050, Vradi0169s00310, Vradi0170s00110, Vradi0171s00100, Vradi0171s00120, Vradi0171s00200, Vradi0171s00290, Vradi0176s00030, Vradi0178s00050, Vradi0179s00140, Vradi0179s00420, Vradi0180s00030,
Vradi0180s00080, Vradi0183s00340, Vradi0184s00140, Vradi0184s00310, Vradi0184s00350, Vradi0187s00050, Vradi0189s00040, Vradi0190s00350, Vradi0195s00010, Vradi0198s00010, Vradi0198s00030, Vradi0198s00220, Vradi01g00040, Vradi01g00110, Vradi01g00120, Vradi01g00150, Vradi01g00160, Vradi01g00200, Vradi01g00570, Vradi01g00580, Vradi01g01030, Vradi01g01570, Vradi01g01990, Vradi01g02060, Vradi01g02240,
Vradi01g02800, Vradi01g03090, Vradi01g03150, Vradi01g03420, Vradi01g03540, Vradi01g03680, Vradi01g03900, Vradi01g03990, Vradi01g04140, Vradi01g04460, Vradi01g04490, Vradi01g04580, Vradi01g04630, Vradi01g05380, Vradi01g05750, Vradi01g05830, Vradi01g05960, Vradi01g06110, Vradi01g06270, Vradi01g06580, Vradi01g06900, Vradi01g07190, Vradi01g07240, Vradi01g07680, Vradi01g07700,
Vradi01g07750, Vradi01g07890, Vradi01g07970, Vradi01g08380, Vradi01g08790, Vradi01g08910, Vradi01g09000, Vradi01g09090, Vradi01g09160, Vradi01g09310, Vradi01g09830, Vradi01g09840, Vradi01g09860, Vradi01g09890, Vradi01g09960, Vradi01g10080, Vradi01g10270, Vradi01g10290, Vradi01g10590, Vradi01g10690, Vradi01g10990, Vradi01g11160, Vradi01g11520, Vradi01g11730, Vradi01g11780,
Vradi01g11840, Vradi01g11940, Vradi01g12060, Vradi01g12130, Vradi01g12140, Vradi01g12340, Vradi01g12380, Vradi01g12400, Vradi01g12420, Vradi01g12460, Vradi01g12480, Vradi01g12570, Vradi01g12610, Vradi01g12690, Vradi01g13330, Vradi01g13510, Vradi01g13520, Vradi01g13730, Vradi01g13740, Vradi01g14120, Vradi01g14510, Vradi01g14580, Vradi01g14590, Vradi01g14700, Vradi0201s00070,
Vradi0206s00040, Vradi0207s00120, Vradi0212s00010, Vradi0212s00020, Vradi0213s00040, Vradi0216s00040, Vradi0221s00050, Vradi0221s00130, Vradi0222s00020, Vradi0222s00030, Vradi0222s00150, Vradi0223s00060, Vradi0223s00150, Vradi0227s00010, Vradi0227s00030, Vradi0230s00080, Vradi0234s00090, Vradi0234s00140, Vradi0234s00220, Vradi0234s00260, Vradi0238s00010, Vradi0239s00010, Vradi0239s00050, Vradi0246s00060, Vradi0246s00120,
Vradi0246s00130, Vradi0246s00150, Vradi0246s00190, Vradi0246s00210, Vradi0246s00290, Vradi0246s00350, Vradi0251s00050, Vradi0252s00130, Vradi0253s00100, Vradi0261s00010, Vradi0261s00040, Vradi0261s00050, Vradi0261s00140, Vradi0262s00010, Vradi0267s00080, Vradi0268s00090, Vradi0270s00100, Vradi0271s00020, Vradi0273s00120, Vradi0275s00010, Vradi0282s00140, Vradi0283s00050, Vradi0283s00080, Vradi0285s00080, Vradi0288s00020,
Vradi0289s00040, Vradi0293s00120, Vradi0293s00150, Vradi0294s00060, Vradi0294s00080, Vradi0297s00060, Vradi02g00160, Vradi02g00170, Vradi02g00220, Vradi02g00290, Vradi02g00480, Vradi02g00580, Vradi02g00670, Vradi02g00840, Vradi02g00930, Vradi02g01010, Vradi02g01480, Vradi02g01720, Vradi02g01920, Vradi02g02840, Vradi02g02950, Vradi02g03420, Vradi02g03710, Vradi02g03730, Vradi02g04080,
Vradi02g04140, Vradi02g04390, Vradi02g04580, Vradi02g04620, Vradi02g04720, Vradi02g04950, Vradi02g05350, Vradi02g05660, Vradi02g05900, Vradi02g06080, Vradi02g06310, Vradi02g06520, Vradi02g06570, Vradi02g07230, Vradi02g07520, Vradi02g07530, Vradi02g08600, Vradi02g09810, Vradi02g09830, Vradi02g10180, Vradi02g10220, Vradi02g10230, Vradi02g10480, Vradi02g10510, Vradi02g10540,
Vradi02g10760, Vradi02g10890, Vradi02g10930, Vradi02g10970, Vradi02g11360, Vradi02g11420, Vradi02g11470, Vradi02g11520, Vradi02g11780, Vradi02g12610, Vradi02g13150, Vradi02g13240, Vradi02g13300, Vradi02g13360, Vradi02g13370, Vradi02g13690, Vradi02g13940, Vradi02g14300, Vradi02g14310, Vradi02g14560, Vradi0300s00020, Vradi0303s00050, Vradi0304s00090, Vradi0304s00100, Vradi0308s00050,
Vradi0309s00050, Vradi0319s00060, Vradi0319s00100, Vradi0320s00080, Vradi0321s00090, Vradi0323s00030, Vradi0327s00040, Vradi0327s00050, Vradi0330s00030, Vradi0332s00190, Vradi0332s00200, Vradi0332s00260, Vradi0337s00020, Vradi0337s00030, Vradi0337s00110, Vradi0338s00030, Vradi0338s00070, Vradi0347s00060, Vradi0349s00040, Vradi0350s00040, Vradi0351s00010, Vradi0351s00080, Vradi0359s00020, Vradi0363s00100, Vradi0365s00020,
Vradi0368s00100, Vradi0372s00010, Vradi0373s00070, Vradi0381s00020, Vradi0382s00030, Vradi0386s00030, Vradi0386s00050, Vradi0387s00100, Vradi0393s00100, Vradi0394s00040, Vradi0398s00040, Vradi0398s00050, Vradi03g00120, Vradi03g00380, Vradi03g00530, Vradi03g01020, Vradi03g01080, Vradi03g01300, Vradi03g01330, Vradi03g01340, Vradi03g01560, Vradi03g01790, Vradi03g01940, Vradi03g02230, Vradi03g02300,
Vradi03g02340, Vradi03g02400, Vradi03g02710, Vradi03g03430, Vradi03g04070, Vradi03g04140, Vradi03g04240, Vradi03g04470, Vradi03g04620, Vradi03g04640, Vradi03g04820, Vradi03g04880, Vradi03g04940, Vradi03g05150, Vradi03g05310, Vradi03g05860, Vradi03g05870, Vradi03g05960, Vradi03g06150, Vradi03g06810, Vradi03g06890, Vradi03g07540, Vradi03g07830, Vradi03g07950, Vradi03g08280,
Vradi03g08510, Vradi03g08850, Vradi03g08860, Vradi03g09140, Vradi03g09290, Vradi03g09630, Vradi03g10300, Vradi0401s00070, Vradi0403s00060, Vradi0406s00020, Vradi0410s00020, Vradi0410s00040, Vradi0415s00030, Vradi0417s00010, Vradi0426s00030, Vradi0428s00030, Vradi0443s00100, Vradi0450s00100, Vradi0452s00020, Vradi0456s00020, Vradi0457s00010, Vradi0492s00010, Vradi0498s00010, Vradi04g00290, Vradi04g00300,
Vradi04g00520, Vradi04g00620, Vradi04g00670, Vradi04g00760, Vradi04g00810, Vradi04g00940, Vradi04g01360, Vradi04g01420, Vradi04g01640, Vradi04g01700, Vradi04g02080, Vradi04g02140, Vradi04g02150, Vradi04g02490, Vradi04g02740, Vradi04g03210, Vradi04g03370, Vradi04g03380, Vradi04g03400, Vradi04g03530, Vradi04g03700, Vradi04g03720, Vradi04g03880, Vradi04g04140, Vradi04g04490,
Vradi04g04570, Vradi04g04620, Vradi04g04890, Vradi04g04910, Vradi04g04920, Vradi04g04970, Vradi04g05110, Vradi04g05170, Vradi04g05450, Vradi04g05570, Vradi04g05950, Vradi04g06450, Vradi04g06560, Vradi04g06960, Vradi04g07010, Vradi04g07330, Vradi04g07480, Vradi04g08000, Vradi04g08010, Vradi04g08310, Vradi04g08440, Vradi04g08490, Vradi04g08580, Vradi04g09020, Vradi04g09860,
Vradi04g09910, Vradi04g10130, Vradi04g10170, Vradi04g10460, Vradi04g10520, Vradi04g10570, Vradi04g10580, Vradi04g10650, Vradi04g10750, Vradi04g10850, Vradi04g11010, Vradi04g11020, Vradi04g11460, Vradi04g11540, Vradi04g11560, Vradi0513s00010, Vradi0553s00040, Vradi0585s00010, Vradi05g00010, Vradi05g00360, Vradi05g00840, Vradi05g01380, Vradi05g01510, Vradi05g01780, Vradi05g02140,
Vradi05g02160, Vradi05g02680, Vradi05g02710, Vradi05g02830, Vradi05g02990, Vradi05g03140, Vradi05g03220, Vradi05g03250, Vradi05g03370, Vradi05g03470, Vradi05g03720, Vradi05g03830, Vradi05g03960, Vradi05g03970, Vradi05g04060, Vradi05g04110, Vradi05g04450, Vradi05g04530, Vradi05g04560, Vradi05g04660, Vradi05g04720, Vradi05g04760, Vradi05g04770, Vradi05g04970, Vradi05g05380,
Vradi05g05760, Vradi05g06160, Vradi05g06180, Vradi05g06300, Vradi05g06380, Vradi05g06550, Vradi05g06580, Vradi05g07050, Vradi05g07060, Vradi05g07350, Vradi05g07370, Vradi05g07440, Vradi05g07590, Vradi05g07970, Vradi05g08140, Vradi05g08190, Vradi05g08350, Vradi05g08370, Vradi05g08650, Vradi05g08750, Vradi05g09120, Vradi05g09220, Vradi05g09450, Vradi05g09500, Vradi05g10050,
Vradi05g10070, Vradi05g10270, Vradi05g10280, Vradi05g10340, Vradi05g10520, Vradi05g10570, Vradi05g10600, Vradi05g10610, Vradi05g10670, Vradi05g10780, Vradi05g10830, Vradi05g10870, Vradi05g11000, Vradi05g11090, Vradi05g11250, Vradi05g11410, Vradi05g11640, Vradi05g11690, Vradi05g11700, Vradi05g11740, Vradi05g11910, Vradi05g12170, Vradi05g12300, Vradi05g12390, Vradi05g12450,
Vradi05g12490, Vradi05g12660, Vradi05g12670, Vradi05g12890, Vradi05g12960, Vradi05g13070, Vradi05g13250, Vradi05g13400, Vradi05g13560, Vradi05g13670, Vradi05g13700, Vradi05g13800, Vradi05g13960, Vradi05g14130, Vradi05g14250, Vradi05g14300, Vradi05g14400, Vradi05g14470, Vradi05g14620, Vradi05g14660, Vradi05g14810, Vradi05g14850, Vradi05g15380, Vradi05g15470, Vradi05g15500,
Vradi05g15530, Vradi05g15560, Vradi05g15620, Vradi05g15800, Vradi05g16040, Vradi05g16100, Vradi05g16180, Vradi05g16190, Vradi05g16570, Vradi05g16600, Vradi05g16650, Vradi05g16660, Vradi05g16710, Vradi05g17390, Vradi05g17490, Vradi05g17580, Vradi05g17800, Vradi05g17850, Vradi05g17890, Vradi05g18240, Vradi05g18290, Vradi05g19380, Vradi05g19610, Vradi05g19780, Vradi05g20010,
Vradi05g20040, Vradi05g20130, Vradi05g20480, Vradi05g20500, Vradi05g21300, Vradi05g21480, Vradi05g21550, Vradi05g21730, Vradi05g21790, Vradi05g22190, Vradi05g22340, Vradi05g22540, Vradi05g22840, Vradi05g23030, Vradi05g23040, Vradi05g23360, Vradi0629s00010, Vradi0635s00020, Vradi06g00110, Vradi06g00150, Vradi06g00300, Vradi06g00310, Vradi06g00420, Vradi06g01050, Vradi06g01200,
Vradi06g01860, Vradi06g01960, Vradi06g02100, Vradi06g02330, Vradi06g02440, Vradi06g02650, Vradi06g03240, Vradi06g03330, Vradi06g03400, Vradi06g03450, Vradi06g03610, Vradi06g03840, Vradi06g03970, Vradi06g04090, Vradi06g04160, Vradi06g04230, Vradi06g04320, Vradi06g04440, Vradi06g04500, Vradi06g04530, Vradi06g05170, Vradi06g05200, Vradi06g05230, Vradi06g05710, Vradi06g05770,
Vradi06g06080, Vradi06g06120, Vradi06g06210, Vradi06g06340, Vradi06g06450, Vradi06g06520, Vradi06g06810, Vradi06g06840, Vradi06g06870, Vradi06g07450, Vradi06g07550, Vradi06g07680, Vradi06g07690, Vradi06g07870, Vradi06g07990, Vradi06g08010, Vradi06g08140, Vradi06g08200, Vradi06g08410, Vradi06g08650, Vradi06g09110, Vradi06g09560, Vradi06g09640, Vradi06g09680, Vradi06g09870,
Vradi06g09880, Vradi06g10060, Vradi06g10160, Vradi06g10180, Vradi06g10260, Vradi06g10280, Vradi06g10330, Vradi06g10340, Vradi06g10350, Vradi06g10370, Vradi06g10400, Vradi06g10680, Vradi06g11120, Vradi06g11820, Vradi06g11860, Vradi06g11950, Vradi06g12240, Vradi06g12290, Vradi06g12640, Vradi06g12930, Vradi06g13200, Vradi06g13270, Vradi06g13640, Vradi06g13770, Vradi06g13810,
Vradi06g14130, Vradi06g14180, Vradi06g14240, Vradi06g14360, Vradi06g15000, Vradi06g15030, Vradi06g15320, Vradi06g15370, Vradi06g15800, Vradi06g15880, Vradi06g15930, Vradi06g16040, Vradi06g16270, Vradi06g16610, Vradi06g16790, Vradi06g16850, Vradi0729s00010, Vradi07g00910, Vradi07g01030, Vradi07g01090, Vradi07g01120, Vradi07g01190, Vradi07g01280, Vradi07g01380, Vradi07g01440,
Vradi07g01820, Vradi07g02050, Vradi07g02120, Vradi07g02340, Vradi07g02650, Vradi07g03050, Vradi07g03090, Vradi07g03230, Vradi07g03240, Vradi07g03440, Vradi07g03930, Vradi07g04730, Vradi07g04750, Vradi07g05090, Vradi07g05130, Vradi07g05140, Vradi07g05310, Vradi07g05410, Vradi07g05470, Vradi07g05480, Vradi07g05630, Vradi07g05640, Vradi07g05660, Vradi07g05830, Vradi07g05920,
Vradi07g06140, Vradi07g06190, Vradi07g06290, Vradi07g06410, Vradi07g06470, Vradi07g06480, Vradi07g06610, Vradi07g06750, Vradi07g06910, Vradi07g06960, Vradi07g06980, Vradi07g07100, Vradi07g07440, Vradi07g07470, Vradi07g07500, Vradi07g07600, Vradi07g07630, Vradi07g07700, Vradi07g07830, Vradi07g07970, Vradi07g08050, Vradi07g08090, Vradi07g08200, Vradi07g08600, Vradi07g08710,
Vradi07g08960, Vradi07g09010, Vradi07g09300, Vradi07g09340, Vradi07g09380, Vradi07g09850, Vradi07g09920, Vradi07g10060, Vradi07g10120, Vradi07g10450, Vradi07g10680, Vradi07g10720, Vradi07g10750, Vradi07g10790, Vradi07g10940, Vradi07g11010, Vradi07g11050, Vradi07g11240, Vradi07g11270, Vradi07g11290, Vradi07g11300, Vradi07g11340, Vradi07g11680, Vradi07g12600, Vradi07g13340,
Vradi07g13490, Vradi07g13650, Vradi07g13690, Vradi07g13710, Vradi07g14020, Vradi07g14540, Vradi07g14750, Vradi07g14820, Vradi07g15150, Vradi07g15180, Vradi07g15830, Vradi07g16550, Vradi07g16860, Vradi07g16960, Vradi07g17000, Vradi07g17040, Vradi07g17160, Vradi07g17170, Vradi07g17370, Vradi07g17380, Vradi07g17720, Vradi07g17870, Vradi07g18380, Vradi07g18630, Vradi07g18950,
Vradi07g18970, Vradi07g19010, Vradi07g19190, Vradi07g19690, Vradi07g19830, Vradi07g19990, Vradi07g20450, Vradi07g20560, Vradi07g20990, Vradi07g21040, Vradi07g21490, Vradi07g22120, Vradi07g22170, Vradi07g22650, Vradi07g22760, Vradi07g23460, Vradi07g23490, Vradi07g23540, Vradi07g23590, Vradi07g23740, Vradi07g23790, Vradi07g23890, Vradi07g24040, Vradi07g24070, Vradi07g24560,
Vradi07g24610, Vradi07g24710, Vradi07g24840, Vradi07g25120, Vradi07g25140, Vradi07g25150, Vradi07g25330, Vradi07g25750, Vradi07g25970, Vradi07g26410, Vradi07g27130, Vradi07g27220, Vradi07g27410, Vradi07g27930, Vradi07g28030, Vradi07g29050, Vradi07g29090, Vradi07g29350, Vradi07g29800, Vradi07g30690, Vradi07g30770, Vradi07g30780, Vradi07g31030, Vradi07g31080, Vradi07g31300,
Vradi07g31440, Vradi0871s00020, Vradi08g00100, Vradi08g00170, Vradi08g00220, Vradi08g00250, Vradi08g00270, Vradi08g00480, Vradi08g00590, Vradi08g00750, Vradi08g00950, Vradi08g01030, Vradi08g01040, Vradi08g01070, Vradi08g01400, Vradi08g01660, Vradi08g01690, Vradi08g02100, Vradi08g02110, Vradi08g02210, Vradi08g02250, Vradi08g02390, Vradi08g02470, Vradi08g02520, Vradi08g02570,
Vradi08g02600, Vradi08g02950, Vradi08g03170, Vradi08g03400, Vradi08g03750, Vradi08g04180, Vradi08g04240, Vradi08g04790, Vradi08g04850, Vradi08g05210, Vradi08g05280, Vradi08g05440, Vradi08g05450, Vradi08g05540, Vradi08g05960, Vradi08g06230, Vradi08g06300, Vradi08g06320, Vradi08g06500, Vradi08g06550, Vradi08g06630, Vradi08g06750, Vradi08g06790, Vradi08g06950, Vradi08g07030,
Vradi08g07210, Vradi08g07220, Vradi08g07260, Vradi08g07360, Vradi08g07370, Vradi08g07400, Vradi08g07730, Vradi08g07970, Vradi08g08060, Vradi08g08370, Vradi08g08820, Vradi08g09020, Vradi08g09050, Vradi08g09130, Vradi08g09210, Vradi08g09380, Vradi08g09490, Vradi08g09510, Vradi08g09670, Vradi08g09680, Vradi08g09730, Vradi08g10090, Vradi08g10190, Vradi08g10350, Vradi08g10390,
Vradi08g10450, Vradi08g10480, Vradi08g10490, Vradi08g10500, Vradi08g10810, Vradi08g10870, Vradi08g10930, Vradi08g11050, Vradi08g11340, Vradi08g11440, Vradi08g11910, Vradi08g11920, Vradi08g12000, Vradi08g12020, Vradi08g12320, Vradi08g12360, Vradi08g12450, Vradi08g12620, Vradi08g12740, Vradi08g12890, Vradi08g13000, Vradi08g13290, Vradi08g13340, Vradi08g13460, Vradi08g13720,
Vradi08g13730, Vradi08g13770, Vradi08g14020, Vradi08g14180, Vradi08g14200, Vradi08g14260, Vradi08g14370, Vradi08g14470, Vradi08g14500, Vradi08g15100, Vradi08g15920, Vradi08g16110, Vradi08g17090, Vradi08g17130, Vradi08g17460, Vradi08g17520, Vradi08g17870, Vradi08g18000, Vradi08g18020, Vradi08g18150, Vradi08g18190, Vradi08g18200, Vradi08g18270, Vradi08g18570, Vradi08g18650,
Vradi08g19120, Vradi08g19250, Vradi08g19430, Vradi08g19440, Vradi08g20340, Vradi08g20480, Vradi08g20710, Vradi08g20720, Vradi08g21130, Vradi08g21140, Vradi08g21180, Vradi08g21380, Vradi08g21410, Vradi08g21430, Vradi08g21660, Vradi08g21750, Vradi08g22160, Vradi08g22430, Vradi08g22470, Vradi08g22660, Vradi08g23190, Vradi08g23250, Vradi08g23350, Vradi0996s00010, Vradi09g00010,
Vradi09g00280, Vradi09g00470, Vradi09g00860, Vradi09g01370, Vradi09g01530, Vradi09g01600, Vradi09g01970, Vradi09g02020, Vradi09g02770, Vradi09g02790, Vradi09g02850, Vradi09g03320, Vradi09g03560, Vradi09g03620, Vradi09g03750, Vradi09g04070, Vradi09g04080, Vradi09g04120, Vradi09g04230, Vradi09g04580, Vradi09g05210, Vradi09g05290, Vradi09g05720, Vradi09g05890, Vradi09g06020,
Vradi09g06310, Vradi09g06790, Vradi09g06840, Vradi09g06890, Vradi09g06920, Vradi09g06950, Vradi09g07010, Vradi09g07320, Vradi09g07550, Vradi09g07570, Vradi09g07690, Vradi09g07980, Vradi09g08020, Vradi09g08300, Vradi09g08830, Vradi09g08860, Vradi09g09090, Vradi09g09220, Vradi09g09240, Vradi09g09320, Vradi09g09520, Vradi09g09580, Vradi09g09730, Vradi09g09740, Vradi09g09830,
Vradi09g09860, Vradi10g00070, Vradi10g00200, Vradi10g00610, Vradi10g00730, Vradi10g01590, Vradi10g01670, Vradi10g01790, Vradi10g01890, Vradi10g02030, Vradi10g02680, Vradi10g02790, Vradi10g02950, Vradi10g03170, Vradi10g03260, Vradi10g03270, Vradi10g03710, Vradi10g03790, Vradi10g03800, Vradi10g03910, Vradi10g03920, Vradi10g04270, Vradi10g04370, Vradi10g04460, Vradi10g04720,
Vradi10g04890, Vradi10g05000, Vradi10g05110, Vradi10g05120, Vradi10g05270, Vradi10g05320, Vradi10g05510, Vradi10g05560, Vradi10g05730, Vradi10g06170, Vradi10g06340, Vradi10g06350, Vradi10g06360, Vradi10g06540, Vradi10g06660, Vradi10g06770, Vradi10g06930, Vradi10g06990, Vradi10g07560, Vradi10g07880, Vradi10g07980, Vradi10g08410, Vradi10g09120, Vradi10g09270, Vradi10g09420,
Vradi10g09530, Vradi10g09610, Vradi10g09710, Vradi10g10130, Vradi10g10140, Vradi10g10220, Vradi10g10270, Vradi10g10460, Vradi10g10470, Vradi10g10600, Vradi10g10670, Vradi10g10920, Vradi10g10970, Vradi10g11020, Vradi10g11030, Vradi10g11510, Vradi10g11790, Vradi10g12080, Vradi10g12140, Vradi10g12330, Vradi10g12400, Vradi10g12780, Vradi10g12810, Vradi10g13050, Vradi10g13090,
Vradi10g13240, Vradi10g13470, Vradi10g13500, Vradi10g13520, Vradi1137s00010, Vradi11g00050, Vradi11g00110, Vradi11g00320, Vradi11g00820, Vradi11g00980, Vradi11g01170, Vradi11g01180, Vradi11g01200, Vradi11g01410, Vradi11g01420, Vradi11g01710, Vradi11g01880, Vradi11g02060, Vradi11g02210, Vradi11g02340, Vradi11g02390, Vradi11g02720, Vradi11g02770, Vradi11g02890, Vradi11g02920,
Vradi11g03180, Vradi11g03190, Vradi11g03280, Vradi11g03430, Vradi11g03560, Vradi11g03860, Vradi11g04010, Vradi11g04300, Vradi11g04580, Vradi11g04670, Vradi11g04700, Vradi11g04710, Vradi11g04800, Vradi11g04840, Vradi11g04950, Vradi11g05230, Vradi11g05340, Vradi11g05710, Vradi11g05730, Vradi11g05910, Vradi11g06250, Vradi11g06400, Vradi11g06930, Vradi11g07100, Vradi11g07130,
Vradi11g07720, Vradi11g07790, Vradi11g08090, Vradi11g08190, Vradi11g08280, Vradi11g08720, Vradi11g09090, Vradi11g09210, Vradi11g09220, Vradi11g09290, Vradi11g09330, Vradi11g09420, Vradi11g09440, Vradi11g09490, Vradi11g09510, Vradi11g09650, Vradi11g09840, Vradi11g09920, Vradi11g10370, Vradi11g10530, Vradi11g11000, Vradi11g11180, Vradi11g11760, Vradi11g12010, Vradi11g12620,
Vradi11g12670, Vradi11g12950, Vradi11g13030, Vradi11g13140, Vradi11g13210, Vradi11g13260, Vradi11g13280, Vradi11g13420, Vradi1354s00010, Vradi1788s00010

Regulon: Vradi03g01580 targets
